Organism: Sorghum bicolor
Source: MapMan bin assignment (PLAZA 5.0)

ATP-dependent phosphofructokinase (3):
- LOC8075677 (ATP-dependent 6-phosphofructokinase 5, chloroplastic)
- LOC8070625 (ATP-dependent 6-phosphofructokinase 5, chloroplastic)
- LOC8057789 (ATP-dependent 6-phosphofructokinase 5, chloroplastic)

Fructose-1,6-bisphosphate aldolase (3):
- LOC8070439 (fructose-bisphosphate aldolase 1, chloroplastic)
- LOC8073648 (fructose-bisphosphate aldolase, chloroplastic)
- LOC8076279 (fructose-bisphosphate aldolase, chloroplastic)

Triosephosphate isomerase (1):
LOC8063311

Glyceraldehyde 3-phosphate dehydrogenase (1):
LOC8076121

Phosphoglycerate kinase (1):
LOC8077052

Phosphoglycerate mutase (2):
LOC110434942, LOC8081274

Enolase (1):
LOC8065383

Pyruvate kinase (4):
- LOC8055615 (pyruvate kinase isozyme G, chloroplastic)
- LOC8060743 (pyruvate kinase isozyme A, chloroplastic)
- LOC8061808 (pyruvate kinase isozyme G, chloroplastic)
- LOC8081258 (pyruvate kinase isozyme A, chloroplastic)

MapMan bin: Carbohydrate metabolism > plastidial glycolysis
Identifier: 3.12
Parent bin: Carbohydrate metabolism
Child terms with annotated genes: Carbohydrate metabolism > plastidial glycolysis > ATP-dependent phosphofructokinase (3); Carbohydrate metabolism > plastidial glycolysis > fructose-1,6-bisphosphate aldolase (3); Carbohydrate metabolism > plastidial glycolysis > triosephosphate isomerase (1); Carbohydrate metabolism > plastidial glycolysis > glyceraldehyde 3-phosphate dehydrogenase (1); Carbohydrate metabolism > plastidial glycolysis > phosphoglycerate kinase (1); Carbohydrate metabolism > plastidial glycolysis > phosphoglycerate mutase (2); Carbohydrate metabolism > plastidial glycolysis > enolase (1); Carbohydrate metabolism > plastidial glycolysis > pyruvate kinase (4)
